Transport, Outer Membrane Porin in Erwinia mallotivora BT MARDI (part 2 of 2)
Subsystem of EMBL GEMs Erwinia mallotivora BT MARDI, a genome-scale metabolic model of Erwinia mallotivora BT MARDI. It holds 245 reactions and 12 genes.
The model file names no subsystems; reactions are grouped by the subsystem or pathway that their identifiers have in BiGG, VMH, KEGG or MetaCyc, so a group may be only a fragment of its pathway.

123. L-glutamate transport via diffusion (extracellular to periplasm)
   L-Glutamate [extracellular space] <-> L-Glutamate [periplasm]
   Genes: ompC or WP_034938065.1 or WP_034941126.1

124. Glyceraldehyde transport via diffusion (extracellular to periplasm)
   D-Glyceraldehyde [extracellular space] <-> D-Glyceraldehyde [periplasm]
   Genes: ompC or WP_034938065.1 or WP_034941126.1

125. Glycine betaine transport via diffusion (extracellular to periplasm)
   Glycine betaine [extracellular space] <-> Glycine betaine [periplasm]
   Genes: ompC or WP_034938065.1 or WP_034941126.1

126. Glycerol-2-phosphate transport via diffusion (extracellular to periplasm)
   Glycerol 2-phosphate [extracellular space] <-> Glycerol 2-phosphate [periplasm]
   Genes: ompC or WP_034938065.1 or WP_034941126.1

127. Glycerol-3-phosphate transport via diffusion (extracellular to periplasm)
   Glycerol 3-phosphate [extracellular space] <-> Glycerol 3-phosphate [periplasm]
   Genes: ompC or WP_034938065.1 or WP_034941126.1

128. D-glycerate transport via diffusion (extracellular to periplasm)
   (R)-Glycerate [extracellular space] <-> (R)-Glycerate [periplasm]
   Genes: ompC or WP_034938065.1 or WP_034941126.1

129. Glycolate transport via diffusion (extracellular to periplasm)
   Glycolate [extracellular space] <-> Glycolate [periplasm]
   Genes: ompC or WP_034938065.1 or WP_034941126.1

130. Glycerol transport via diffusion (extracellular to periplasm)
   Glycerol [extracellular space] <-> Glycerol [periplasm]
   Genes: ompC or WP_034938065.1 or WP_034940264.1 or WP_034941126.1 or WP_084276188.1

131. Glycine transport via diffusion (extracellular to periplasm)
   Glycine [extracellular space] <-> Glycine [periplasm]
   Genes: ompC or WP_034938065.1 or WP_034941126.1

132. GMP transport via diffusion (extracellular to periplasm)
   GMP [extracellular space] <-> GMP [periplasm]
   Genes: ompC or WP_034938065.1 or WP_034941126.1

133. Guanosine transport via diffusion (extracellular to periplasm)
   Guanosine [extracellular space] <-> Guanosine [periplasm]
   Genes: ompC or WP_034938065.1 or WP_034941126.1

134. Glutathione transport via diffusion (extracellular to periplasm)
   Reduced glutathione [extracellular space] <-> Reduced glutathione [periplasm]
   Genes: ompC or WP_034938065.1 or WP_034941126.1

135. GTP transport via diffusion (extracellular to periplasm)
   GTP [extracellular space] <-> GTP [periplasm]
   Genes: ompC or WP_034938065.1 or WP_034941126.1

136. Hydrogen peroxide transport via diffusion (external)
   Hydrogen peroxide [extracellular space] <-> Hydrogen peroxide [periplasm]
   Genes: ompC or WP_034938065.1 or WP_034941126.1

137. H2O transport via diffusion (extracellular to periplasm)
   H2O [extracellular space] <-> H2O [periplasm]
   Genes: ompC or WP_034938065.1 or WP_034940264.1 or WP_034941080.1 or WP_034941126.1 or WP_084276188.1 or WP_084276366.1 (can also be spontaneous)

138. H2s transport via diffusion (extracellular to periplasm)
   Hydrogen sulfide [extracellular space] <-> Hydrogen sulfide [periplasm]
   Genes: ompC or WP_034938065.1 or WP_034941126.1

139. Hydrogen transport via diffusion (extracellular to periplasm)
   H2 [extracellular space] <-> H2 [periplasm]
   Genes: ompC or WP_034938065.1 or WP_034940264.1 or WP_034941126.1 or WP_084276188.1

140. 3-hydroxycinnamic acid transport via diffusion (extracellular to periplasm)
   3-hydroxycinnamic acid [extracellular space] <-> 3-hydroxycinnamic acid [periplasm]
   Genes: ompC or WP_034938065.1 or WP_034941126.1

141. Mercury (Hg+2) transport via diffusion (extracellular to periplasm)
   Hg2+ [extracellular space] <-> Hg2+ [periplasm]
   Genes: ompC or WP_034938065.1 or WP_034941126.1

142. L-histidine transport via diffusion (extracellular to periplasm)
   L-Histidine [extracellular space] <-> L-Histidine [periplasm]
   Genes: ompC or WP_034938065.1 or WP_034941126.1

143. L-homoserine transport via diffusion (extracellular to periplasm)
   L-Homoserine [extracellular space] <-> L-Homoserine [periplasm]
   Genes: ompC or WP_034938065.1 or WP_034941126.1

144. 3-(3-hydroxyphenyl)propionate transport via diffusion (extracellular to periplasm)
   3-(3-hydroxy-phenyl)propionate [extracellular space] <-> 3-(3-hydroxy-phenyl)propionate [periplasm]
   Genes: ompC or WP_034938065.1 or WP_034941126.1

145. Proton transport via diffusion (extracellular to periplasm)
   H+ [extracellular space] <-> H+ [periplasm]
   Genes: ompC or WP_034938065.1 or WP_034940264.1 or WP_034941126.1 or WP_084276188.1

146. Hexanoate transport via diffusion (extracellular to periplasm)
   Hexanoate (n-C6:0) [extracellular space] <-> Hexanoate (n-C6:0) [periplasm]
   Genes: ompC or WP_034938065.1 or WP_034941126.1

147. Hypoxanthine transport via diffusion (extracellular to periplasm)
   Hypoxanthine [extracellular space] <-> Hypoxanthine [periplasm]
   Genes: ompC or WP_034938065.1 or WP_034940264.1 or WP_034941126.1 or WP_084276188.1

148. Citrate transport via diffusion extracellular to periplasm
   Isocitrate [extracellular space] <-> Isocitrate [periplasm]
   Genes: WP_034933610.1 or ompC or WP_034938065.1 or WP_034941126.1

149. L-isoleucine transport via diffusion (extracellular to periplasm)
   L-Isoleucine [extracellular space] <-> L-Isoleucine [periplasm]
   Genes: ompC or WP_034938065.1 or WP_034940264.1 or WP_034941126.1 or WP_084276188.1

150. IMP transport via diffusion (extracellular to periplasm)
   IMP [extracellular space] <-> IMP [periplasm]
   Genes: ompC or WP_034938065.1 or WP_034941126.1

151. Indole transport via diffusion (extracellular to periplasm)
   Indole [extracellular space] <-> Indole [periplasm]
   Genes: ompC or WP_034938065.1 or WP_034941126.1

152. Inositol transport via diffusion (extracellular to periplasm)
   Myo-Inositol [extracellular space] <-> Myo-Inositol [periplasm]
   Genes: ompC or WP_034938065.1 or WP_034941126.1

153. Isethionate transport via diffusion (extracellular to periplasm)
   Isethionic acid [extracellular space] <-> Isethionic acid [periplasm]
   Genes: ompC or WP_034938065.1 or WP_034940264.1 or WP_034941126.1 or WP_084276188.1

154. Potassium transport via diffusion (extracellular to periplasm)
   Potassium [extracellular space] <-> Potassium [periplasm]
   Genes: ompC or WP_034938065.1 or WP_034940264.1 or WP_034941126.1 or WP_084276188.1

155. L-alanyl-D-glutamate transport via diffusion (extracellular to periplasm)
   L-alanine-D-glutamate [extracellular space] <-> L-alanine-D-glutamate [periplasm]
   Genes: ompC or WP_034938065.1 or WP_034941126.1

156. L-alanyl-L-glutamate transport via diffusion (extracellular to periplasm)
   L-alanine-L-glutamate [extracellular space] <-> L-alanine-L-glutamate [periplasm]
   Genes: ompC or WP_034938065.1 or WP_034941126.1

157. Lactose transport via diffusion (extracellular to periplasm)
   Lactose [extracellular space] <-> Lactose [periplasm]
   Genes: ompC or WP_034938065.1 or WP_034941126.1

158. L-leucine transport via diffusion (extracellular to periplasm)
   L-Leucine [extracellular space] <-> L-Leucine [periplasm]
   Genes: ompC or WP_034938065.1 or WP_034940264.1 or WP_034941126.1 or WP_084276188.1

159. Lipoate transport via diffusion (extracellular to periplasm)
   Lipoate [extracellular space] <-> Lipoate [periplasm]
   Genes: ompC or WP_034938065.1 or WP_034941126.1

160. L-lysine transport via diffusion (extracellular to periplasm)
   L-Lysine [extracellular space] <-> L-Lysine [periplasm]
   Genes: ompC or WP_034938065.1 or WP_034940264.1 or WP_034941126.1 or WP_084276188.1

161. L-Lyxose transport via diffusion (extracellular to periplasm)
   L-Lyxose [extracellular space] <-> L-Lyxose [periplasm]
   Genes: ompC or WP_034938065.1 or WP_034941126.1

162. D-Malate transport via diffusion (extracellular to periplasm)
   D-Malate [extracellular space] <-> D-Malate [periplasm]
   Genes: ompC or WP_034938065.1 or WP_034941126.1

163. Malate transport via diffusion (extracellular to periplasm)
   L-Malate [extracellular space] <-> L-Malate [periplasm]
   Genes: ompC or WP_034938065.1 or WP_034941126.1

164. Mannose 6-phosphate transport via diffusion (extracellular to periplasm)
   D-Mannose 6-phosphate [extracellular space] <-> D-Mannose 6-phosphate [periplasm]
   Genes: ompC or WP_034938065.1 or WP_034941126.1

165. 2-O-alpha-mannosyl-D-glycerate transport via diffusion (extracellular to periplasm)
   2(alpha-D-Mannosyl)-D-glycerate [extracellular space] <-> 2(alpha-D-Mannosyl)-D-glycerate [periplasm]
   Genes: ompC or WP_034938065.1 or WP_034941126.1

166. D-mannose transport via diffusion (extracellular to periplasm)
   D-Mannose [extracellular space] <-> D-Mannose [periplasm]
   Genes: ompC or WP_034938065.1 or WP_034941126.1

167. Melibiose transport via diffusion (extracellular to periplasm)
   Melibiose [extracellular space] <-> Melibiose [periplasm]
   Genes: ompC or WP_034938065.1 or WP_034941126.1

168. Methanol transport via diffusion (extracellular to periplasm)
   Methanol [extracellular space] <-> Methanol [periplasm]
   Genes: ompC or WP_034938065.1 or WP_034940264.1 or WP_034941126.1 or WP_084276188.1

169. L-methionine R-oxide diffusion (extracellular)
   L-methionine-R-sulfoxide [extracellular space] <-> L-methionine-R-sulfoxide [periplasm]
   Genes: ompC or WP_034938065.1 or WP_034941126.1

170. L-methionine transport via diffusion (extracellular to periplasm)
   L-Methionine [extracellular space] <-> L-Methionine [periplasm]
   Genes: ompC or WP_034938065.1 or WP_034941126.1

171. Magnesium (Mg+2) transport via diffusion (extracellular to periplasm)
   Magnesium [extracellular space] <-> Magnesium [periplasm]
   Genes: ompC or WP_034938065.1 or WP_034940264.1 or WP_034941126.1 or WP_084276188.1

172. Minocycline transport via diffusion (extracellular to periplasm)
   Minocycline [extracellular space] <-> Minocycline [periplasm]
   Genes: ompC or WP_034938065.1 or WP_034941126.1

173. S-methyl-L-methionine transport via diffusion (extracellular to periplasm)
   S-Methyl-L-methionine [extracellular space] <-> S-Methyl-L-methionine [periplasm]
   Genes: ompC or WP_034938065.1 or WP_034941126.1

174. Mannitol transport via diffusion (extracellular to periplasm)
   D-Mannitol [extracellular space] <-> D-Mannitol [periplasm]
   Genes: ompC or WP_034938065.1 or WP_034941126.1

175. Manganese (Mn+2) transport via diffusion (extracellular to periplasm)
   Mn2+ [extracellular space] <-> Mn2+ [periplasm]
   Genes: ompC or WP_034938065.1 or WP_034940264.1 or WP_034941126.1 or WP_084276188.1

176. Molybdate transport via diffusion (extracellular to periplasm)
   Molybdate [extracellular space] <-> Molybdate [periplasm]
   Genes: ompC or WP_034938065.1 or WP_034940264.1 or WP_034941126.1 or WP_084276188.1

177. Methanesulfonate transport via diffusion (extracellular to periplasm)
   Methanesulfonate [extracellular space] <-> Methanesulfonate [periplasm]
   Genes: ompC or WP_034938065.1 or WP_034940264.1 or WP_034941126.1 or WP_084276188.1

178. Nitrious oxide transport via diffusion (extracellular to periplasm)
   Nitrous oxide [extracellular space] <-> Nitrous oxide [periplasm]
   Genes: ompC or WP_034938065.1 or WP_034941126.1

179. Nicotinic acid transport via diffusion (extracellular to periplasm)
   Nicotinate [extracellular space] <-> Nicotinate [periplasm]
   Genes: ompC or WP_034938065.1 or WP_034941126.1

180. Sodium transport via diffusion (extracellular to periplasm)
   Sodium [extracellular space] <-> Sodium [periplasm]
   Genes: ompC or WP_034938065.1 or WP_034940264.1 or WP_034941126.1 or WP_084276188.1

181. Ammonia transport via diffusion (extracellular to periplasm)
   Ammonium [extracellular space] <-> Ammonium [periplasm]
   Genes: ompC or WP_034938065.1 or WP_034940264.1 or WP_034941126.1 or WP_084276188.1 (can also be spontaneous)

182. Nickel transport via diffusion (extracellular to periplasm)
   Nickel [extracellular space] <-> Nickel [periplasm]
   Genes: ompC or WP_034938065.1 or WP_034940264.1 or WP_034941126.1 or WP_084276188.1

183. NMN transport via diffusion (extracellular to periplasm)
   NMN [extracellular space] <-> NMN [periplasm]
   Genes: ompC or WP_034938065.1 or WP_034941126.1

184. Nitrite transport via diffusion (extracellular to periplasm)
   Nitrite [extracellular space] <-> Nitrite [periplasm]
   Genes: ompC or WP_034938065.1 or WP_034940264.1 or WP_034941126.1 or WP_084276188.1

185. Nitrate transport via diffusion (extracellular to periplasm)
   Nitrate [extracellular space] <-> Nitrate [periplasm]
   Genes: ompC or WP_034938065.1 or WP_034940264.1 or WP_034941126.1 or WP_084276188.1

186. Nitric oxide transport via diffusion (extracellular to periplasm)
   Nitric oxide [extracellular space] <-> Nitric oxide [periplasm]
   Genes: ompC or WP_034938065.1 or WP_034941126.1

187. Oxygen transport via diffusion (extracellular to periplasm)
   O2 [extracellular space] <-> O2 [periplasm]
   Genes: ompC or WP_034938065.1 or WP_034941126.1

188. Oxaloacetate transport via diffusion extracellular to periplasm, EC 5.3.2.2
   Oxaloacetate [extracellular space] <-> Oxaloacetate [periplasm]
   Genes: WP_034933610.1 or ompC or WP_034938065.1 or WP_034941126.1

189. Octanoate transport via diffusion (extracellular to periplasm)
   Octanoate (n-C8:0) [extracellular space] <-> Octanoate (n-C8:0) [periplasm]
   Genes: ompC or WP_034938065.1 or WP_034941126.1

190. Ornithine transport via diffusion (extracellular to periplasm)
   Ornithine [extracellular space] <-> Ornithine [periplasm]
   Genes: ompC or WP_034938065.1 or WP_034941126.1

191. Orotate transport via diffusion (extracellular to periplasm)
   Orotate [extracellular space] <-> Orotate [periplasm]
   Genes: ompC or WP_034938065.1 or WP_034941126.1

192. Phenethylacetaldehyde transport via diffusion (extracellular to periplasm)
   Phenylacetaldehyde [extracellular space] <-> Phenylacetaldehyde [periplasm]
   Genes: ompC or WP_034938065.1 or WP_034941126.1

193. L-phenylalanine transport via diffusion (extracellular to periplasm)
   L-Phenylalanine [extracellular space] <-> L-Phenylalanine [periplasm]
   Genes: ompC or WP_034938065.1 or WP_034941126.1

194. Phosphate transport via diffusion (extracellular to periplasm)
   Phosphate [extracellular space] <-> Phosphate [periplasm]
   Genes: ompC or WP_034938065.1 or WP_034940264.1 or WP_034941126.1 or WP_084276188.1

195. Pantothenate transport via diffusion (extracellular to periplasm)
   (R)-Pantothenate [extracellular space] <-> (R)-Pantothenate [periplasm]
   Genes: ompC or WP_034938065.1 or WP_034941126.1

196. Propanal transport via diffusion (extracellular to periplasm)
   Propanal [extracellular space] <-> Propanal [periplasm]
   Genes: ompC or WP_034938065.1 or WP_034941126.1

197. Propionate transport via diffusion
   Propionate (n-C3:0) [extracellular space] <-> Propionate (n-C3:0) [periplasm]
   Genes: ompC or WP_034938065.1 or WP_034940264.1 or WP_034941126.1 or WP_084276188.1

198. L-Prolinylglycine transport via diffusion (extracellular to periplasm)
   L-Prolinylglycine [extracellular space] <-> L-Prolinylglycine [periplasm]
   Genes: ompC or WP_034938065.1 or WP_034941126.1

199. L-proline transport via diffusion (extracellular to periplasm)
   L-Proline [extracellular space] <-> L-Proline [periplasm]
   Genes: ompC or WP_034938065.1 or WP_034941126.1

200. Putrescine transport via diffusion (extracellular to periplasm)
   Putrescine [extracellular space] <-> Putrescine [periplasm]
   Genes: ompC or WP_034938065.1 or WP_034941126.1

201. Pyruvate transport via diffusion (extracellular to periplasm)
   Pyruvate [extracellular space] <-> Pyruvate [periplasm]
   Genes: ompC or WP_034938065.1 or WP_034940264.1 or WP_034941126.1 or WP_084276188.1

202. Quinate transport via diffusion (extracellular to periplasm)
   Quinate [extracellular space] <-> Quinate [periplasm]
   Genes: ompC or WP_034938065.1 or WP_034941126.1

203. Raffinose transport transport via diffusion extracellular to periplasm
   Raffinose [extracellular space] <-> Raffinose [periplasm]
   Genes: WP_034933610.1 or ompC or OCH36_RS05290 or WP_034938065.1 or WP_034941126.1

204. Ribose transport via diffusion (extracellular to periplasm)
   D-Ribose [extracellular space] <-> D-Ribose [periplasm]
   Genes: ompC or WP_034938065.1 or WP_034941126.1

205. L-rhamnose transport via diffusion (extracellular to periplasm)
   L-Rhamnose [extracellular space] <-> L-Rhamnose [periplasm]
   Genes: ompC or WP_034938065.1 or WP_034941126.1

206. L-serine transport via diffusion (extracellular to periplasm)
   L-Serine [extracellular space] <-> L-Serine [periplasm]
   Genes: ompC or WP_034938065.1 or WP_034941126.1

207. Shikimate transport via diffusion (extracellular to periplasm)
   Shikimate [extracellular space] <-> Shikimate [periplasm]
   Genes: ompC or WP_034938065.1 or WP_034941126.1

208. Sulfite transport via diffusion (extracellular to periplasm)
   Sulfite [extracellular space] <-> Sulfite [periplasm]
   Genes: ompC or WP_034938065.1 or WP_034940264.1 or WP_034941126.1 or WP_084276188.1

209. Sulfate transport via diffusion (extracellular to periplasm)
   Sulfate [extracellular space] <-> Sulfate [periplasm]
   Genes: ompC or WP_034938065.1 or WP_034940264.1 or WP_034941126.1 or WP_084276188.1

210. Spermidine transport via diffusion (extracellular to periplasm)
   Spermidine [extracellular space] <-> Spermidine [periplasm]
   Genes: ompC or WP_034938065.1 or WP_034941126.1

211. Succinate transport via diffusion (extracellular to periplasm)
   Succinate [extracellular space] <-> Succinate [periplasm]
   Genes: ompC or WP_034938065.1 or WP_034941126.1

212. Sucrose transport transport via diffusion (extracellular to periplasm)
   Sucrose [extracellular space] <-> Sucrose [periplasm]
   Genes: ompC or WP_034938065.1 or OCH36_RS08625 or WP_034941126.1

213. Sucrose transport via permease
   Sucrose [periplasm] -> Sucrose [cytosol]
   Genes: WP_034935372.1

214. Sulfoaceate transport via diffusion (extracellular to periplasm)
   Sulfoacetate [extracellular space] <-> Sulfoacetate [periplasm]
   Genes: ompC or WP_034938065.1 or WP_034940264.1 or WP_034941126.1 or WP_084276188.1

215. D-tartrate transport via diffusion (extracellular to periplasm)
   D-tartrate [extracellular space] <-> D-tartrate [periplasm]
   Genes: ompC or WP_034938065.1 or WP_034941126.1

216. Tartrate transport via diffusion (extracellular to periplasm)
   L-tartrate [extracellular space] <-> L-tartrate [periplasm]
   Genes: ompC or WP_034938065.1 or WP_034941126.1

217. Taurine transport via diffusion (extracellular to periplasm)
   Taurine [extracellular space] <-> Taurine [periplasm]
   Genes: ompC or WP_034938065.1 or WP_034940264.1 or WP_034941126.1 or WP_084276188.1

218. Thiocyanate transport via diffusion (extracellular to periplasm)
   Thiocyanate [extracellular space] <-> Thiocyanate [periplasm]
   Genes: ompC or WP_034938065.1 or WP_034941126.1

219. Tetrathionate transport via diffusion extracellular to periplasm
   Tetrathionate [extracellular space] <-> Tetrathionate [periplasm]
   Genes: WP_034933610.1 or ompC or WP_034938065.1 or WP_034941126.1

220. Thymidine transport via diffusion (extracellular to periplasm)
   Thymidine [extracellular space] <-> Thymidine [periplasm]
   Genes: ompC or WP_034938065.1 or WP_034941126.1

221. Thiamine transport via diffusion (extracellular to periplasm)
   Thiamin [extracellular space] <-> Thiamin [periplasm]
   Genes: ompC or WP_034938065.1 or WP_034941126.1

222. L-threonine transport via diffusion (extracellular to periplasm)
   L-Threonine [extracellular space] <-> L-Threonine [periplasm]
   Genes: ompC or WP_034938065.1 or WP_034941126.1

223. Trimethylamine N-oxide transport via diffusion (extracellular to periplasm)
   Trimethylamine N-oxide [extracellular space] <-> Trimethylamine N-oxide [periplasm]
   Genes: ompC or WP_034938065.1 or WP_034941126.1

224. Trimethylamine transport via diffusion (extracellular to periplasm)
   Trimethylamine [extracellular space] <-> Trimethylamine [periplasm]
   Genes: ompC or WP_034938065.1 or WP_034941126.1

225. Trehalose transport via diffusion (extracellular to periplasm)
   Trehalose [extracellular space] <-> Trehalose [periplasm]
   Genes: ompC or WP_034938065.1 or WP_034941126.1

226. L-tryptophan transport via diffusion (extracellular to periplasm)
   L-Tryptophan [extracellular space] <-> L-Tryptophan [periplasm]
   Genes: ompC or WP_034938065.1 or WP_034941126.1

227. Thiosulfate transport via diffusion (extracellular to periplasm)
   Thiosulfate [extracellular space] <-> Thiosulfate [periplasm]
   Genes: ompC or WP_034938065.1 or WP_034940264.1 or WP_034941126.1 or WP_084276188.1

228. Tetracycline transport via diffusion (extracellular to periplasm)
   Tetracycline [extracellular space] <-> Tetracycline [periplasm]
   Genes: ompC or WP_034938065.1 or WP_034941126.1

229. Tyramine transport via diffusion (extracellular to periplasm)
   Tyramine [extracellular space] <-> Tyramine [periplasm]
   Genes: ompC or WP_034938065.1 or WP_034941126.1

230. Phopho-L-tyrosine transport via diffusion (extracellular to periplasm)
   Phosphotyrosine [extracellular space] <-> Phosphotyrosine [periplasm]
   Genes: ompC or WP_034938065.1 or WP_034941126.1

231. L-tyrosine transport via diffusion (extracellular to periplasm)
   L-Tyrosine [extracellular space] <-> L-Tyrosine [periplasm]
   Genes: ompC or WP_034938065.1 or WP_034941126.1

232. UDP-N-acetyl-D-glucosamine transport via diffusion (extracellular to periplasm)
   UDP-N-acetyl-D-glucosamine [extracellular space] <-> UDP-N-acetyl-D-glucosamine [periplasm]
   Genes: ompC or WP_034938065.1 or WP_034941126.1

233. UDP-N-acetyl-D-galactosamine transport via diffusion (extracellular to periplasm)
   UDP-N-acetyl-D-galactosamine [extracellular space] <-> UDP-N-acetyl-D-galactosamine [periplasm]
   Genes: ompC or WP_034938065.1 or WP_034941126.1

234. UDPgalactose transport via diffusion (extracellular to periplasm)
   UDPgalactose [extracellular space] <-> UDPgalactose [periplasm]
   Genes: ompC or WP_034938065.1 or WP_034941126.1

235. UDP-D-glucuronate transport via diffusion (extracellular to periplasm)
   UDP-D-glucuronate [extracellular space] <-> UDP-D-glucuronate [periplasm]
   Genes: ompC or WP_034938065.1 or WP_034941126.1

236. UDPglucose transport via diffusion (extracellular to periplasm)
   UDPglucose [extracellular space] <-> UDPglucose [periplasm]
   Genes: ompC or WP_034938065.1 or WP_034941126.1

237. UMP transport via diffusion (extracellular to periplasm)
   UMP [extracellular space] <-> UMP [periplasm]
   Genes: ompC or WP_034938065.1 or WP_034941126.1

238. Uracil transport via diffusion (extracellular to periplasm)
   Uracil [extracellular space] <-> Uracil [periplasm]
   Genes: ompC or WP_034938065.1 or WP_034941126.1

239. Urea transport via diffusion (extracellular to periplasm)
   Urea [extracellular space] <-> Urea [periplasm]
   Genes: ompC or WP_034938065.1 or WP_034941126.1

240. L-valine transport via diffusion (extracellular to periplasm)
   L-Valine [extracellular space] <-> L-Valine [periplasm]
   Genes: ompC or WP_034938065.1 or WP_034940264.1 or WP_034941126.1 or WP_084276188.1

241. Xanthine transport via diffusion (extracellular to periplasm)
   Xanthine [extracellular space] <-> Xanthine [periplasm]
   Genes: ompC or WP_034938065.1 or WP_034941126.1

242. XMP transport via diffusion (extracellular to periplasm)
   Xanthosine 5'-phosphate [extracellular space] <-> Xanthosine 5'-phosphate [periplasm]
   Genes: ompC or WP_034938065.1 or WP_034941126.1

243. Xanthosine transport via diffusion (extracellular to periplasm)
   Xanthosine [extracellular space] <-> Xanthosine [periplasm]
   Genes: ompC or WP_034938065.1 or WP_034941126.1

244. D-xylose transport via diffusion (extracellular to periplasm)
   D-Xylose [extracellular space] <-> D-Xylose [periplasm]
   Genes: ompC or WP_034938065.1 or WP_034941126.1

245. Zinc (Zn+2) transport via diffusion (extracellular to periplasm)
   Zinc [extracellular space] <-> Zinc [periplasm]
   Genes: ompC or WP_034938065.1 or WP_034940264.1 or WP_034941126.1 or WP_084276188.1